Organism: Geodermatophilus nigrescens. Proteins placed by automatic annotation (unreviewed entries).

Sub-pathway: malonate and urea from uracil
Step 2 of 3: barbiturase (EC 3.5.2.1). Genes: SAMN05444351_4121 (A0A1M5QFZ2)
  barbiturate + H2O = 3-oxo-3-ureidopropanoate [RHEA:18653]

Pathway: uracil degradation via oxidative pathway (pyrimidine metabolism) in Geodermatophilus nigrescens.
